D-alanine biosynthesis in Desertihabitans brevis

Class: Amino-acid biosynthesis. Proteins placed by automatic annotation (unreviewed entries).

Sub-pathway: D-alanine from L-alanine
Step 1 of 1: alanine racemase (EC 5.1.1.1). Genes: alr (DT076_13100, A0A367YV16)
  L-alanine = D-alanine [RHEA:20249]
